Glycine biosynthesis in Brenneria corticis

Class: Amino-acid biosynthesis. Proteins placed by automatic annotation (unreviewed entries).

Sub-pathway: glycine from L-serine
Step 1 of 1: glycine hydroxymethyltransferase (EC 2.1.2.1). Genes: glyA (DDT56_01995, A0A2U1UAR0)
  (6R)-5,10-methylene-5,6,7,8-tetrahydrofolate + glycine + H2O = (6S)-5,6,7,8-tetrahydrofolate + L-serine [RHEA:15481]
